L-threonine biosynthesis in Chitinophaga cymbidii

Class: Amino-acid biosynthesis. Proteins placed by automatic annotation (unreviewed entries).

Sub-pathway: L-threonine from L-aspartate
Step 1 of 5: aspartate kinase (EC 2.7.2.4). Genes: CCY01nite_04080 (A0A512REL9), lysC (CCY01nite_44320, A0A512RR58)
  L-aspartate + ATP = 4-phospho-L-aspartate + ADP [RHEA:23776]
Step 1 of 5: aspartate kinase (EC 2.7.2.4); homoserine dehydrogenase (EC 1.1.1.3). Genes: thrA (CCY01nite_44040, A0A512RR43)
  L-aspartate + ATP = 4-phospho-L-aspartate + ADP [RHEA:23776]
  L-homoserine + NAD(+) = L-aspartate 4-semialdehyde + NADH + H(+) [RHEA:15757]
  L-homoserine + NADP(+) = L-aspartate 4-semialdehyde + NADPH + H(+) [RHEA:15761]
Step 2 of 5: aspartate-semialdehyde dehydrogenase (EC 1.2.1.11). Genes: asd (CCY01nite_11890, A0A512RGV1)
  L-aspartate 4-semialdehyde + phosphate + NADP(+) = 4-phospho-L-aspartate + NADPH + H(+) [RHEA:24284]
Step 3 of 5: homoserine dehydrogenase (EC 1.1.1.3). Genes: CCY01nite_01010 (A0A512RDR3)
  L-homoserine + NADP(+) = L-aspartate 4-semialdehyde + NADPH + H(+) [RHEA:15761]
Step 4 of 5: homoserine kinase (EC 2.7.1.39). Genes: thrB (CCY01nite_44030, A0A512RR07)
  L-homoserine + ATP = O-phospho-L-homoserine + ADP + H(+) [RHEA:13985]
Step 5 of 5: threonine synthase (EC 4.2.3.1). Genes: CCY01nite_44020 (A0A512RR25)
  O-phospho-L-homoserine + H2O = L-threonine + phosphate [RHEA:10840]
